efnb2
Organism: Xenopus tropicalis

Receptors in cell-cell communication lists:
efhc1: listed by ConnectomeDB2025; inferred from the human pair; PMID 10648835, 22568954
epha3: listed by ConnectomeDB2025; inferred from the human pair; PMID 8559144
epha4: listed by ConnectomeDB2025; inferred from the human pair; PMID 12761826, 22568954
epha6: listed by ConnectomeDB2025; inferred from the human pair; PMID 10648835
ephb1: listed by ConnectomeDB2025; inferred from the human pair; PMID 15777695, 22568954, 8559144
ephb3: listed by ConnectomeDB2025; inferred from the human pair; PMID 11780069, 18713744, 22568954
ephb4: listed by ConnectomeDB2025; inferred from the human pair; PMID 12051776, 16357318, 22568954, 24348920, 7534404, 9718367
grm1: listed by ConnectomeDB2025; inferred from the human pair; PMID 15745950
grm5: listed by ConnectomeDB2025; inferred from the human pair; PMID 15745950